Protoporphyrin-IX biosynthesis in Betta splendens

Class: Porphyrin-containing compound metabolism. Proteins placed by automatic annotation (unreviewed entries).

Sub-pathway: 5-aminolevulinate from glycine
Step 1 of 1: 5-aminolevulinate synthase (EC 2.3.1.37). Genes: alas1 (A0A6P7MMX4), alas2 (A0A6P7N3F7)
  succinyl-CoA + glycine + H(+) = 5-aminolevulinate + CO2 + CoA [RHEA:12921]

Sub-pathway: coproporphyrinogen-III from 5-aminolevulinate
Step 1 of 4: porphobilinogen synthase (EC 4.2.1.24). Genes: alad (A0A6P7P4S0)
  2 5-aminolevulinate = porphobilinogen + 2 H2O + H(+) [RHEA:24064]
Step 2 of 4: hydroxymethylbilane synthase (EC 2.5.1.61). Genes: LOC114867724 (A0A6P7P2G2)
  4 porphobilinogen + H2O = hydroxymethylbilane + 4 NH4(+) [RHEA:13185]
Step 3 of 4: uroporphyrinogen-III synthase (EC 4.2.1.75). Genes: uros (A0A6P7L983)
  hydroxymethylbilane = uroporphyrinogen III + H2O [RHEA:18965]
Step 4 of 4: uroporphyrinogen decarboxylase (EC 4.1.1.37). Genes: urod (A0A6P7L3W1)
  uroporphyrinogen III + 4 H(+) = coproporphyrinogen III + 4 CO2 [RHEA:19865]
  uroporphyrinogen I + 4 H(+) = coproporphyrinogen I + 4 CO2 [RHEA:31239]

Sub-pathway: protoporphyrinogen-IX from coproporphyrinogen-III (O2 route)
Step 1 of 1: coproporphyrinogen oxidase (EC 1.3.3.3). Genes: cpox (A0A6P7MEF2)
  coproporphyrinogen III + O2 + 2 H(+) = protoporphyrinogen IX + 2 CO2 + 2 H2O [RHEA:18257]

Sub-pathway: protoporphyrin-IX from protoporphyrinogen-IX
Step 1 of 1: protoporphyrinogen oxidase (EC 1.3.3.4). Genes: ppox (A0A6P7KS22)
  protoporphyrinogen IX + 3 O2 = protoporphyrin IX + 3 H2O2 [RHEA:25576]
